C5-Branched dibasic acid metabolism - Aggregatibacter segnis
KEGG pathway aseg00660
Organism: Aggregatibacter segnis (Prokaryotes > Bacteria > other Gammaproteobacteria > Aggregatibacter)
Derived from the reference map by orthology, which does not show that the pathway is active here.
Class: Metabolism > Carbohydrate metabolism

Isoleucine biosynthesis, pyruvate => 2-oxobutanoate (module M00535, partly present):
1. Pyruvate => (R)-2-Methylmalate. Reaction R07399. No gene is listed for this step.
2. (R)-2-Methylmalate <=> 2-Methylmaleate. (R)-2-Methylmalate <=> 2-Methylmaleate + H2O (R03896, EC 4.2.1.35). Catalysed by 3-isopropylmalate/(R)-2-methylmalate dehydratase large subunit: leuC (NCTC10977_00764); 3-isopropylmalate/(R)-2-methylmalate dehydratase small subunit: leuD1 (NCTC10977_00763).
3. 2-Methylmaleate <=> D-erythro-3-Methylmalate. 2-Methylmaleate + H2O <=> D-erythro-3-Methylmalate (R03898, EC 4.2.1.35). Catalysed by 3-isopropylmalate/(R)-2-methylmalate dehydratase large subunit: leuC; 3-isopropylmalate/(R)-2-methylmalate dehydratase small subunit: leuD1.
4. D-erythro-3-Methylmalate <=> 2-Oxobutanoate. 2-Oxobutanoate + CO2 + NADH + H+ <=> D-erythro-3-Methylmalate + NAD+ (R00994, EC 1.1.1.85). Catalysed by 3-isopropylmalate dehydrogenase: leuB (NCTC10977_00765).

Further reactions:
* Pyruvate => (S)-2-Acetolactate. (S)-2-Acetolactate + CO2 <=> 2 Pyruvate (R00226, EC 2.2.1.6). Catalysed by acetolactate synthase I/II/III large subunit: ilvG (NCTC10977_00691), ilvI (NCTC10977_01516); acetolactate synthase I/III small subunit: ilvH (NCTC10977_01517); acetolactate synthase II small subunit: ilvM (NCTC10977_00690).
* Itaconate <=> Itaconyl-CoA. ATP + Itaconate + CoA <=> ADP + Orthophosphate + Itaconyl-CoA (R02404, EC 6.2.1.5). Catalysed by succinyl-CoA synthetase alpha subunit: sucD (NCTC10977_01105); succinyl-CoA synthetase beta subunit: sucC (NCTC10977_01104).
